EMBL GEMs Clostridium intestinale URNW: Alternate Carbon Metabolism
Organism: Clostridium intestinale URNW
82 reactions and 76 genes.
The model file names no subsystems; reactions are grouped by the subsystem or pathway that their identifiers have in BiGG, VMH, KEGG or MetaCyc, so a group may be only a fragment of its pathway.

- (S)-Propane-1,2-diol [extracellular space] ⇌ (S)-Propane-1,2-diol [cytosol]. S-Propane-1,2-diol facilitated transport, no gene assigned.
- H+ + L-Lactaldehyde + NADH ⇌ (S)-Propane-1,2-diol + NAD+ in the cytosol. Lacaldehyde reductase (S-propane-1,2-diol forming) (EC 1.1.1.77), encoded by WP_021801587.1.
- H+ + NADH + 2-Dehydro-D-gluconate → D-Gluconate + NAD+ in the cytosol. 2-dehydro-D-gluconate reductase (NADH), encoded by WP_021804101.1.
- 5-Dehydro-D-gluconate + H+ + NADPH ⇌ D-Gluconate + NADP+ in the cytosol. 5-dehydro-D-gluconate reductase (EC 1.1.1.69), encoded by WP_021803329.1.
- H+ + NADPH + 2-Dehydro-D-gluconate → D-Gluconate + NADP+ in the cytosol. 2-dehydro-D-gluconate reductase (NADPH) (EC 1.1.1.215), encoded by WP_021804101.1.
- Arbutin 6-phosphate + H2O → D-Glucose 6-phosphate + Hydroquinone in the cytosol. Arbutin 6-phosphate glucohydrolase (EC 3.2.1.86), encoded by WP_021800958.1 or WP_021801486.1.
- D-Glucose 1-phosphate ⇌ D-Glucose 6-phosphate in the cytosol. Phosphoglucomutase (EC 5.4.2.5), encoded by WP_021802729.1 or WP_021803040.1 or WP_021803236.1.
- Acetoacetate + Acetyl-CoA → Acetoacetyl-CoA + Acetate in the cytosol. Acetyl-CoA:acetoacetyl-CoA transferase (EC 2.8.3.8), encoded by WP_021800328.1 and WP_021800329.1.
- N-acetylmuramate 6-phosphate + H2O → N-Acetyl-D-glucosamine 6-phosphate + D-Lactate in the cytosol. N-acetylmuramate 6-phosphate hydrolase (EC 4.2.1.126), encoded by WP_021803531.1.
- N-Acetyl-D-glucosamine 6-phosphate + H2O → Acetate + D-Glucosamine 6-phosphate in the cytosol. N-acetylglucosamine-6-phosphate deacetylase (EC 3.5.1.25), encoded by WP_021800495.1.
- D-Glucosamine 6-phosphate + H2O → D-Fructose 6-phosphate + Ammonium in the cytosol. Glucosamine-6-phosphate deaminase (EC 3.5.99.6), encoded by WP_021800127.1 or WP_021800284.1.
- D-Fructose 6-phosphate + H2O → D-Fructose + Phosphate in the cytosol. D-fructose 6-phosphate phosphatase, encoded by WP_021801365.1 or WP_021801854.1.
- ATP + D-Fructose → ADP + D-Fructose 6-phosphate + H+ in the cytosol. Hexokinase (D-fructose:ATP) (EC 2.7.1.4), no gene assigned.
- D-Mannitol 1-phosphate + NAD+ ⇌ D-Fructose 6-phosphate + H+ + NADH in the cytosol. Mannitol-1-phosphate 5-dehydrogenase (EC 1.1.1.17), encoded by WP_021803499.1.
- D-Mannose 6-phosphate ⇌ D-Fructose 6-phosphate in the cytosol. Mannose-6-phosphate isomerase (EC 5.3.1.8), encoded by WP_021802382.1.
- N-Acetyl-D-mannosamine 6-phosphate ⇌ N-Acetyl-D-glucosamine 6-phosphate in the cytosol. N-acetylmannosamine 6-phosphate epimerase (EC 5.1.3.9), no gene assigned.
- NAD+ + Butanol ⇌ Butanal + H+ + NADH in the cytosol. Alcohol dehydrogenase (butanol) (EC 1.1.1, 1.1.1.-), encoded by WP_021803009.1.
- Butanal + H2O + Ferredoxin (oxidized form 4:2) ⇌ Butyrate (n-C4:0) + 3 H+ + Ferredoxin (reduced form 4:2) in the cytosol. Butyraldehyde:ferredoxin oxidoreductase, no gene assigned.
- Acetyl-CoA + Butyrate (n-C4:0) → Acetate + Butanoyl-CoA in the cytosol. Acetyl-CoA:butyrate-CoA transferase (EC 2.8.3.8), encoded by WP_021800328.1 and WP_021800329.1.
- 2-Oxobutanoate + CoA + Ferredoxin (oxidized form 4:2) ⇌ CO2 + H+ + Propanoyl-CoA + Ferredoxin (reduced form 4:2) in the cytosol. Pyruvate synthase, no gene assigned.
- 4-Methyl-2-oxopentanoate + CoA + Ferredoxin (oxidized form 4:2) ⇌ CO2 + H+ + Isovaleryl-CoA + Ferredoxin (reduced form 4:2) in the cytosol. 4-methyl-2-oxopentaoate dehydrogenase (ferredoxin), no gene assigned.
- Succinyl-CoA + 3-Methylbutanoic acid ⇌ Succinate + Isovaleryl-CoA in the cytosol. 3-oxoacid CoA-transferase (Succinyl-CoA: 3-methylbutanoate), encoded by WP_021801836.1.
- Methylisocitrate ⇌ Pyruvate + Succinate in the cytosol. Methylisocitrate lyase (EC 4.1.3.30), encoded by WP_021802241.1.
- H2O + Oxaloacetate + Propanoyl-CoA → 2-Methylcitrate + CoA + H+ in the cytosol. 2-methylcitrate synthase (EC 2.3.3.5), encoded by WP_021801466.1.
- Phosphate + Propanoyl-CoA → CoA + Propanoyl phosphate in the cytosol. Phosphate acetyltransferase (EC 2.3.1.8), encoded by WP_021802138.1.
- ADP + Propanoyl phosphate ⇌ ATP + Propionate (n-C3:0) in the cytosol. Propionate kinase (EC 2.7.2.15), encoded by WP_021802137.1.
- ATP + CoA + Propionate (n-C3:0) → ADP + Phosphate + Propanoyl-CoA in the cytosol. Acetate-CoA ligase (ADP-forming) (EC 6.2.1.13), no gene assigned.
- Allantoate + 2 H+ + 2 H2O → CO2 + 2 Ammonium + (-)-Ureidoglycolate in the cytosol. Allantoate amidohydrolase (EC 3.5.3.9), encoded by WP_021801594.1.
- N-Acetyl-D-mannosamine + ATP → N-Acetyl-D-mannosamine 6-phosphate + ADP + H+ in the cytosol. N-acetyl-D-mannosamine kinase (EC 2.7.1.60), encoded by WP_021802836.1.
- D Arabinose ⇌ D-Ribulose in the cytosol. L-fucose isomerase (EC 5.3.1.3), encoded by WP_021804124.1.
- L-Arabinose ⇌ L-Ribulose in the cytosol. L-arabinose isomerase (EC 5.3.1.4), no gene assigned.
- ATP + L-Ribulose → ADP + H+ + L-Ribulose 5-phosphate in the cytosol. L-ribulokinase (L-ribulose) (EC 2.7.1.16), encoded by WP_021800691.1.
- L-Ribulose 5-phosphate ⇌ D-Xylulose 5-phosphate in the cytosol. L-ribulose-phosphate 4-epimerase (EC 5.1.3.4), encoded by WP_021802592.1 or WP_021803675.1.
- H2O + 6pgg c → D-Glucose 6-phosphate + D-Glucose in the cytosol. 6-phospho-beta-glucosidase, encoded by WP_021800958.1 or WP_021801486.1.
- H2O + Cyclic diguanosine monophosphate → H+ + 5-Phosphoguanylyl(3->5)guanosine in the cytosol. 3,5-cyclic-nucleotide phosphodiesterase, encoded by WP_021800524.1 or WP_021800647.1 or WP_021800750.1 or WP_021800820.1 or WP_021801534.1 or WP_021803379.1 or WP_021804310.1 or WP_051356244.1 or WP_084765015.1.
- Cytidine + H2O → Cytosine + D-Ribose in the cytosol. Cytidine hydrolase (EC 3.2.2.8), encoded by WP_021800584.1.
- ATP + D-Ribose → ADP + H+ + Alpha-D-Ribose 5-phosphate in the cytosol. Ribokinase (EC 2.7.1.15), no gene assigned.
- Alpha-D-Ribose 1-phosphate ⇌ Alpha-D-Ribose 5-phosphate in the cytosol. Phosphopentomutase (EC 5.4.2, 5.4.2.2, 5.4.2.7), encoded by WP_021804401.1.
- H2O + Alpha-D-Ribose 5-phosphate → Phosphate + D-Ribose in the cytosol. Ribose 5-phosphate phosphatase, encoded by WP_021801365.1 or WP_021801854.1.
- H2O + Sucrose 6-phosphate → D-Fructose + D-Glucose 6-phosphate in the cytosol. Beta-fructofuranosidase (EC 3.2.1.26), encoded by WP_021803154.1.
- ATP + D-Fructose 1-phosphate → ADP + D-Fructose 1,6-bisphosphate + H+ in the cytosol. Fructose-1-phosphate kinase (EC 2.7.1.56), encoded by WP_021803789.1.
- H2O + Melibiose → D-Galactose + D-Glucose in the cytosol. A-galactosidase (melibiose) (EC 3.2.1.22), encoded by WP_021803101.1 or WP_021803807.1.
- ATP + D-Galactose ⇌ ADP + Alpha-D-Galactose 1-phosphate + H+ in the cytosol. Galactokinase (EC 2.7.1.6), encoded by WP_021803103.1 or WP_084764999.1.
- D-Glucuronate ⇌ D-Fructuronate in the cytosol. Glucuronate isomerase (D-glucuronate) (EC 5.3.1.12), encoded by WP_021803327.1.
- D-Mannonate + NAD+ ⇌ D-Fructuronate + H+ + NADH in the cytosol. Mannonate oxidoreductase (EC 1.1.1.57), no gene assigned.
- D-Galacturonate ⇌ D-Tagaturonate in the cytosol. Glucuronate isomerase (D-galacturonate) (EC 5.3.1.12), encoded by WP_021803327.1.
- (3S)-3-Hydroxyadipyl-CoA + NAD+ ⇌ H+ + NADH + 3-Oxoadipyl-CoA in the cytosol. 3-hydroxyadipyl-CoA dehydrogenase (NAD+) (EC 1.1.1.35), no gene assigned.
- H+ + Hydroxypyruvate + NADH → (R)-Glycerate + NAD+ in the cytosol. Hydroxypyruvate reductase (NADH) (EC 1.1.1.81), encoded by WP_021801988.1 or WP_021803477.1 or WP_021804101.1.
- H+ + Hydroxypyruvate + NADPH → (R)-Glycerate + NADP+ in the cytosol. Hydroxypyruvate reductase (NADPH) (EC 1.1.1.81), encoded by WP_021804101.1.
- Acetyl-CoA + Hexanoate (n-C6:0) → Acetate + Hexanoyl-CoA (n-C6:0CoA) in the cytosol. Acetyl-CoA:hexanoate-CoA transferase (EC 2.8.3.8), encoded by WP_021800328.1 and WP_021800329.1.
- Myo-Inositol + NADP+ ⇌ H+ + NADPH + 2-Inosose in the cytosol. Ketoinositol reductase, encoded by WP_021801112.1.
- H2O + Lactose → D-Galactose + D-Glucose in the cytosol. B-galactosidase (EC 3.2.1.23), encoded by WP_021800680.1 or WP_084764967.1.
- H2O + Lactose → D-Galactose + D-Glucose in the periplasm. B-galactosidase (EC 3.2.1.23), encoded by WP_084764967.1.
- H2O + Maltoheptaose → D-Glucose + Maltohexaose in the cytosol. Maltodextrin glucosidase (maltoheptaose) (EC 3.2.1.20), encoded by WP_021803807.1.
- H2O + Maltohexaose → D-Glucose + Maltopentaose in the cytosol. Maltodextrin glucosidase (maltohexaose) (EC 3.2.1.20), encoded by WP_021803807.1.
- H2O + Maltopentaose → D-Glucose + Maltotetraose in the cytosol. Maltodextrin glucosidase (maltopentaose) (EC 3.2.1.74), encoded by WP_021803807.1.
- H2O + Maltotetraose → D-Glucose + Maltotriose in the cytosol. Maltodextrin glucosidase (maltotetraose), encoded by WP_021803807.1.
- H2O + Maltotriose → D-Glucose + Maltose in the cytosol. Maltodextrin glucosidase (maltotriose) (EC 3.2.1.20), encoded by WP_021803807.1.
- Trehalose ⇌ Maltose in the cytosol. Maltose trehalose isomerase (EC 5.4.99.16), encoded by WP_021801575.1.
- D-Mannonate → 2-Dehydro-3-deoxy-D-gluconate + H2O in the cytosol. D-mannonate hydrolyase (EC 4.2.1.8), encoded by WP_021804143.1.
- 2-Dehydro-3-deoxy-D-gluconate + ATP → 2-Dehydro-3-deoxy-D-gluconate 6-phosphate + ADP + H+ in the cytosol. 2-dehydro-3-deoxygluconokinase (EC 2.7.1.45), encoded by WP_021803323.1 or WP_021804140.1.
- 2-Oxobutanoate + CoA → Formate + Propanoyl-CoA in the cytosol. 2-Oxobutanoate formate lyase (EC 2.3.1.54), encoded by (WP_021800270.1 and WP_021801939.1) or (WP_021800271.1 and WP_021800759.1).
- ATP + D-Tagatose 6-phosphate → ADP + H+ + D-Tagatose 1,6-biphosphate in the cytosol. Phosphofructokinase (EC 2.7.1.56), encoded by WP_021802954.1 or WP_021803514.1.
- D-Tagatose 1,6-biphosphate ⇌ Dihydroxyacetone phosphate + Glyceraldehyde 3-phosphate in the cytosol. Tagatose-bisphosphate aldolase (EC 4.1.2.40), no gene assigned.
- Glycerol 3-phosphate + NADP+ ⇌ Dihydroxyacetone phosphate + H+ + NADPH in the cytosol. Glycerol-3-phosphate dehydrogenase (NADP) (EC 1.1.1.94), encoded by WP_021802181.1.
- 2-Phosphoglycolate + H2O → Glycolate + Phosphate in the cytosol. Phosphoglycolate phosphatase (EC 3.1.3.18), encoded by WP_021802388.1 or WP_021802705.1 or WP_021803236.1 or WP_034855818.1.
- D-Mannose 1-phosphate ⇌ D-Mannose 6-phosphate in the cytosol. Phosphomannomutase (EC 5.4.2.8), encoded by WP_021801403.1.
- H2O + D-Mannose 6-phosphate → D-Mannose + Phosphate in the cytosol. Mannose 6-phosphate phosphatase, encoded by WP_021801365.1 or WP_021801854.1.
- ATP + D-Mannose → ADP + H+ + D-Mannose 6-phosphate in the cytosol. Hexokinase (D-mannose:ATP) (EC 2.7.1.7), no gene assigned.
- 2-Deoxy-D-ribose 1-phosphate ⇌ 2-Deoxy-D-ribose 5-phosphate in the cytosol. Phosphopentomutase 2 (deoxyribose) (EC 5.4.2.7), encoded by WP_021804401.1.
- 2-Deoxy-D-ribose 5-phosphate → Acetaldehyde + Glyceraldehyde 3-phosphate in the cytosol. Deoxyribose-phosphate aldolase (EC 4.1.2.4), encoded by WP_021800982.1.
- Acetaldehyde + H2O + NAD+ → Acetate + 2 H+ + NADH in the cytosol. Aldehyde dehydrogenase (acetaldehyde, NAD) (EC 1.2.1.5), encoded by WP_021800124.1.
- H2O + Sucrose → D-Fructose + D-Glucose in the cytosol. Sucrose hydrolyzing enzyme (EC 3.2.1.48), encoded by WP_021800790.1 or WP_021803154.1.
- H2O + Alpha,alpha'-Trehalose 6-phosphate → D-Glucose 6-phosphate + D-Glucose in the cytosol. Trehalose-6-phosphate hydrolase (EC 3.2.1.93), encoded by WP_021803976.1.
- H2O + Trehalose → 2 D-Glucose in the periplasm. Alpha,alpha-trehalase (periplasm) (EC 3.2.1.28), no gene assigned.
- UDPglucose ⇌ UDPgalactose in the cytosol. UDPglucose 4-epimerase (EC 5.1.3.2), encoded by WP_021800547.1 or WP_021804273.1.
- H2O + Uridine → D-Ribose + Uracil in the cytosol. Uridine hydrolase (EC 3.2.2.3), encoded by WP_021800584.1.
- ATP + L-Xylulose → ADP + H+ + L-Xylulose 5-phosphate in the cytosol. L-xylulokinase (EC 2.7.1.53), no gene assigned.
- L-Xylulose 5-phosphate → L-Ribulose 5-phosphate in the cytosol. L-xylulose 5-phosphate 3-epimerase (EC 5.1.3.22), encoded by WP_021803675.1.
- Glycerol 3-phosphate + H2O → Glycerol + Phosphate in the cytosol. Glycerol-3-phosphatase (EC 3.1.3.21), encoded by WP_021801365.1 or WP_021801854.1.
- Glycerol + NAD+ → Dihydroxyacetone + H+ + NADH in the cytosol. Glycerol dehydrogenase (EC 1.1.1.6), encoded by WP_021802737.1.
- ATP + Glycerol → ADP + Glycerol 3-phosphate + H+ in the cytosol. Glycerol kinase (EC 2.7.1.30), encoded by WP_021803210.1.